Chromatin organisation > nucleosome remodeling > other chromatin remodeling activities > Rad54-like group
Beta vulgaris, MapMan bin assignment (PLAZA 5.0)

Identifier: 12.4.8.1
Parent bin: Chromatin organisation > nucleosome remodeling > other chromatin remodeling activities
Child terms with annotated genes: Chromatin organisation > nucleosome remodeling > other chromatin remodeling activities > Rad54-like group > chromatin remodeling factor (RAD54) (1); Chromatin organisation > nucleosome remodeling > other chromatin remodeling activities > Rad54-like group > chromatin remodeling factor (ATRX) (1)

Chromatin organisation > nucleosome remodeling > other chromatin remodeling activities > Rad54-like group > chromatin remodeling factor (RAD54) (1):
EL10Ac9g21836

Chromatin organisation > nucleosome remodeling > other chromatin remodeling activities > Rad54-like group > chromatin remodeling factor (ATRX) (1):
EL10Ac4g09754
